AGORA2 Bacteroides sartorii JCM 17136: Propanoate metabolism
Organism: Bacteroides sartorii JCM 17136
6 reactions and 16 genes.

1. Acetoacetyl Coenzyme A:Acetate Coa-Transferase (AACOAT), EC 6.2.1.16
   Acetoacetate + ATP + CoA -> Acetoacetyl-CoA + AMP + Diphosphate  (cytosol)
   Genes: (Bacteroides_sartorii_JCM_17136__.RAST.CDS.615 or Bacteroides_sartorii_JCM_17136__.RAST.CDS.3517 or Bacteroides_sartorii_JCM_17136__.RAST.CDS.2597 or Bacteroides_sartorii_JCM_17136__.RAST.CDS.492 or Bacteroides_sartorii_JCM_17136__.RAST.CDS.491 or Bacteroides_sartorii_JCM_17136__.RAST.CDS.4670 or Bacteroides_sartorii_JCM_17136__.RAST.CDS.2596 or Bacteroides_sartorii_JCM_17136__.RAST.CDS.616 or Bacteroides_sartorii_JCM_17136__.RAST.CDS.4540) and unknown gene

2. Methylmalonyl-CoA mutase (MMM2r), EC 5.4.99.2
   Succinyl-CoA <-> (R)-methylmalonyl-CoA(5-)  (cytosol)
   Genes: Bacteroides_sartorii_JCM_17136__.RAST.CDS.4285 or Bacteroides_sartorii_JCM_17136__.RAST.CDS.4286

3. methylmalonyl-CoA epimerase (MME), EC 5.1.99.1
   (R)-methylmalonyl-CoA(5-) <-> (S)-methylmalonyl-CoA(5-)  (cytosol)
   Genes: Bacteroides_sartorii_JCM_17136__.RAST.CDS.5584

4. 2-Oxobutanoate formate lyase (OBTFL), EC 2.3.1.54
   2-Oxobutanoate + CoA -> Formate + Propanoyl-CoA  (cytosol)
   Genes: Bacteroides_sartorii_JCM_17136__.RAST.CDS.4162 or Bacteroides_sartorii_JCM_17136__.RAST.CDS.5434

5. Phosphate acetyltransferase (PTA2), EC 2.3.1.8
   phosphate + Propanoyl-CoA -> CoA + Propanoyl phosphate  (cytosol)
   Genes: Bacteroides_sartorii_JCM_17136__.RAST.CDS.2229

6. Propionate kinase (PPAKr), EC 2.7.2.1
   ADP + Propanoyl phosphate <-> ATP + Propionate  (cytosol)
   Genes: Bacteroides_sartorii_JCM_17136__.RAST.CDS.2228